# Folate biosynthesis - Photorhabdus asymbiotica
KEGG pathway pay00790
Organism: Photorhabdus asymbiotica (Prokaryotes > Bacteria > Enterobacteria > Photorhabdus)
Derived from the reference map by orthology, which does not show that the pathway is active here.
Class: Metabolism > Metabolism of cofactors and vitamins

Tetrahydrofolate biosynthesis, GTP => THF (module M00126, complete in this genome)
1. GTP => Formamidopyrimidine nucleoside triphosphate. GTP + H2O <=> Formamidopyrimidine nucleoside triphosphate (R00428, EC 3.5.4.16). Catalysed by GTP cyclohydrolase IA: folE (PAU_02899).
2. Formamidopyrimidine nucleoside triphosphate => 2,5-Diaminopyrimidine nucleoside triphosphate. Formamidopyrimidine nucleoside triphosphate + H2O <=> 2,5-Diaminopyrimidine nucleoside triphosphate + Formate (R05046, EC 3.5.4.16). Catalysed by GTP cyclohydrolase IA: folE.
3. 2,5-Diaminopyrimidine nucleoside triphosphate <=> 2,5-Diamino-6-(5'-triphosphoryl-3',4'-trihydroxy-2'-oxopentyl)-amino-4-oxopyrimidine (R05048, EC 3.5.4.16). Catalysed by GTP cyclohydrolase IA: folE.
4. 2,5-Diamino-6-(5'-triphosphoryl-3',4'-trihydroxy-2'-oxopentyl)-amino-4-oxopyrimidine => 7,8-Dihydroneopterin 3'-triphosphate. 7,8-Dihydroneopterin 3'-triphosphate + H2O <=> 2,5-Diamino-6-(5'-triphosphoryl-3',4'-trihydroxy-2'-oxopentyl)-amino-4-oxopyrimidine (R04639, EC 3.5.4.16). Catalysed by GTP cyclohydrolase IA: folE.
5. 7,8-Dihydroneopterin 3'-triphosphate => Dihydroneopterin phosphate. 7,8-Dihydroneopterin 3'-triphosphate + H2O <=> Dihydroneopterin phosphate + Diphosphate (R04638, EC 3.6.1.67). Catalysed by dihydroneopterin triphosphate diphosphatase: nudB (PAU_02473).
6. Dihydroneopterin phosphate => 7,8-Dihydroneopterin. Reaction R04621. No gene is listed for this step.
- Alternative to steps 5-6: 7,8-Dihydroneopterin 3'-triphosphate => 7,8-Dihydroneopterin. 7,8-Dihydroneopterin 3'-triphosphate + 3 H2O <=> 7,8-Dihydroneopterin + 3 Orthophosphate (R04620, EC 3.1.3.1). Catalysed by alkaline phosphatase: phoA (PAU_00480).
7. 7,8-Dihydroneopterin => 6-(Hydroxymethyl)-7,8-dihydropterin. 7,8-Dihydroneopterin <=> Glycolaldehyde + 6-(Hydroxymethyl)-7,8-dihydropterin (R03504, EC 4.1.2.25). Catalysed by 7,8-dihydroneopterin aldolase/epimerase/oxygenase: folB (PAU_03554).
8. 6-(Hydroxymethyl)-7,8-dihydropterin => 6-Hydroxymethyl-7,8-dihydropterin diphosphate. ATP + 6-(Hydroxymethyl)-7,8-dihydropterin <=> AMP + 6-Hydroxymethyl-7,8-dihydropterin diphosphate (R03503, EC 2.7.6.3). Catalysed by 2-amino-4-hydroxy-6-hydroxymethyldihydropteridine diphosphokinase: folK (PAU_00807).
9. From the product of step 7: 6-(Hydroxymethyl)-7,8-dihydropterin => Dihydropteroate. 6-(Hydroxymethyl)-7,8-dihydropterin + 4-Aminobenzoate <=> Dihydropteroate + H2O (R03066, EC 2.5.1.15). Catalysed by dihydropteroate synthase: folP (PAU_04034).
10. From the product of step 8: 6-Hydroxymethyl-7,8-dihydropterin diphosphate => Dihydropteroate. 6-Hydroxymethyl-7,8-dihydropterin diphosphate + 4-Aminobenzoate <=> Diphosphate + Dihydropteroate (R03067, EC 2.5.1.15). Catalysed by dihydropteroate synthase: folP.
11. Dihydropteroate => Dihydrofolate. ATP + Dihydropteroate + L-Glutamate <=> ADP + Orthophosphate + Dihydrofolate (R02237, EC 6.3.2.12, 6.3.2.17). Catalysed by dihydrofolate synthase / folylpolyglutamate synthase: folC (PAU_01454).
12. Dihydrofolate <=> Tetrahydrofolate. Tetrahydrofolate + NAD+ <=> Dihydrofolate + NADH + H+ (R00936, EC 1.5.1.3). Catalysed by dihydrofolate reductase: folA (PAU_00564). Alternatively: Tetrahydrofolate + NADP+ <=> Dihydrofolate + NADPH + H+ (R00939, EC 1.5.1.3). Catalysed by dihydrofolate reductase: folA.

PreQ1 biosynthesis, GTP => 7-Aminomethyl-7-deazaguanine (module M00988, complete in this genome)
1. GTP => Formamidopyrimidine nucleoside triphosphate. Reaction R00428 (folE), as in step 1 of module M00126.
2. Formamidopyrimidine nucleoside triphosphate => 2,5-Diaminopyrimidine nucleoside triphosphate. Reaction R05046 (folE), as in step 2 of module M00126.
3. 2,5-Diaminopyrimidine nucleoside triphosphate => 2,5-Diamino-6-(5'-triphosphoryl-3',4'-trihydroxy-2'-oxopentyl)-amino-4-oxopyrimidine. Reaction R05048 (folE), as in step 3 of module M00126.
4. 2,5-Diamino-6-(5'-triphosphoryl-3',4'-trihydroxy-2'-oxopentyl)-amino-4-oxopyrimidine => 7,8-Dihydroneopterin 3'-triphosphate. Reaction R04639 (folE), as in step 4 of module M00126.
5. 7,8-Dihydroneopterin 3'-triphosphate => 6-Carboxy-5,6,7,8-tetrahydropterin. 7,8-Dihydroneopterin 3'-triphosphate + H2O <=> 6-Carboxy-5,6,7,8-tetrahydropterin + Acetaldehyde + Triphosphate (R09959, EC 4.1.2.50). Catalysed by 6-pyruvoyltetrahydropterin/6-carboxytetrahydropterin synthase: ygcM (PAU_00676).
6. 6-Carboxy-5,6,7,8-tetrahydropterin => 7-Carboxy-7-carbaguanine. 6-Carboxy-5,6,7,8-tetrahydropterin <=> 7-Carboxy-7-carbaguanine + Ammonia (R10002, EC 4.3.99.3). Catalysed by 7-carboxy-7-deazaguanine synthase: ygcF (PAU_00675).
7. 7-Carboxy-7-carbaguanine => 7-Cyano-7-carbaguanine. 2 ATP + Ammonia + 7-Carboxy-7-carbaguanine <=> 2 AMP + 2 Diphosphate + 7-Cyano-7-carbaguanine (R09978, EC 6.3.4.20). Catalysed by 7-cyano-7-deazaguanine synthase: PAU_03410.
8. 7-Cyano-7-carbaguanine => 7-Aminomethyl-7-carbaguanine. 7-Aminomethyl-7-carbaguanine + 2 NADP+ <=> 7-Cyano-7-carbaguanine + 2 NADPH + 2 H+ (R07605, EC 1.7.1.13). Catalysed by 7-cyano-7-deazaguanine reductase: queF (PAU_00612).

Molybdenum cofactor biosynthesis, GTP => molybdenum cofactor (module M00880, complete in this genome)
1. GTP => (8S)-3',8-Cyclo-7,8-dihydroguanosine 5'-triphosphate. GTP + S-Adenosyl-L-methionine + Reduced acceptor <=> (8S)-3',8-Cyclo-7,8-dihydroguanosine 5'-triphosphate + 5'-Deoxyadenosine + L-Methionine + Acceptor (R09394, EC 4.1.99.22). Catalysed by GTP 3',8-cyclase: moaA (PAU_02934), pqqE-4 (PAU_01228).
2. (8S)-3',8-Cyclo-7,8-dihydroguanosine 5'-triphosphate => Precursor Z. (8S)-3',8-Cyclo-7,8-dihydroguanosine 5'-triphosphate + H2O <=> Precursor Z + Diphosphate (R11372, EC 4.6.1.17). Catalysed by cyclic pyranopterin monophosphate synthase: moaC (PAU_02933).
3. Precursor Z => Molybdopterin. Precursor Z + 2 Thiocarboxy-[sulfur-carrier protein] <=> Molybdopterin + 2 Sulfur-carrier protein (R09395, EC 2.8.1.12). Catalysed by molybdopterin synthase catalytic subunit: moaE (PAU_02931).
4. Molybdopterin => Adenylated molybdopterin. ATP + Molybdopterin <=> Diphosphate + Adenylated molybdopterin (R09726, EC 2.7.7.75). Catalysed by molybdopterin adenylyltransferase: mog (PAU_00539).
5. Adenylated molybdopterin => Molybdoenzyme molybdenum cofactor. Adenylated molybdopterin + Molybdate <=> Molybdoenzyme molybdenum cofactor + AMP + H2O (R09735, EC 2.10.1.1). Catalysed by molybdopterin molybdotransferase: moeA (PAU_02902).

Further reactions
- GTP => 2,5-Diamino-6-(5-phospho-D-ribosylamino)pyrimidin-4(3H)-one. GTP + 4 H2O <=> Formate + 2,5-Diamino-6-(5-phospho-D-ribosylamino)pyrimidin-4(3H)-one + 2 Orthophosphate (R00425, EC 3.5.4.25). Catalysed by GTP cyclohydrolase II: ribA (PAU_02078), ribA (PAU_02346).
- 7,8-Dihydroneopterin 3'-triphosphate => 6-Pyruvoyltetrahydropterin. 7,8-Dihydroneopterin 3'-triphosphate <=> 6-Pyruvoyltetrahydropterin + Triphosphate (R04286, EC 4.2.3.12). Catalysed by 6-pyruvoyltetrahydropterin/6-carboxytetrahydropterin synthase: ygcM.
- 7,8-Dihydroneopterin => 7,8-Dihydroxanthopterin. 7,8-Dihydroneopterin + Oxygen <=> 7,8-Dihydroxanthopterin + Formate + Glycolaldehyde (R11037, EC 1.13.11.81). Catalysed by 7,8-dihydroneopterin aldolase/epimerase/oxygenase: folB.
- 7,8-Dihydroneopterin <=> 7,8-Dihydromonapterin (R11073, EC 5.1.99.8). Catalysed by 7,8-dihydroneopterin aldolase/epimerase/oxygenase: folB.
- 4-(beta-D-Ribofuranosyl)aniline 5'-phosphate + 6-Hydroxymethyl-7,8-dihydropterin diphosphate => N-[(7,8-Dihydropterin-6-yl)methyl]-4-(beta-D-ribofuranosyl)aniline 5'-phosphate. 6-Hydroxymethyl-7,8-dihydropterin diphosphate + 4-(beta-D-Ribofuranosyl)aniline 5'-phosphate <=> N-[(7,8-Dihydropterin-6-yl)methyl]-4-(beta-D-ribofuranosyl)aniline 5'-phosphate + Diphosphate (R10339, EC 2.5.1.105). Catalysed by 7,8-dihydropterin-6-yl-methyl-4-(beta-D-ribofuranosyl)aminobenzene 5'-phosphate synthase: PAU_01378.
- Dihydrofolate <=> Folate. Dihydrofolate + NAD+ <=> Folate + NADH + H+ (R02235, EC 1.5.1.3). Catalysed by dihydrofolate reductase: folA.
- Folate => Tetrahydrofolate. Tetrahydrofolate + 2 NAD+ <=> Folate + 2 NADH + 2 H+ (R00937, EC 1.5.1.3). Catalysed by dihydrofolate reductase: folA.
- Tetrahydrofolate <=> THF-L-glutamate. ATP + Tetrahydrofolate + L-Glutamate <=> ADP + Orthophosphate + THF-L-glutamate (R00942, EC 6.3.2.17). Catalysed by dihydrofolate synthase / folylpolyglutamate synthase: folC.
- Folate => Tetrahydrofolate. Tetrahydrofolate + 2 NADP+ <=> Folate + 2 NADPH + 2 H+ (R00940, EC 1.5.1.3). Catalysed by dihydrofolate reductase: folA.
- Dihydrofolate <=> Folate. Dihydrofolate + NADP+ <=> Folate + NADPH + H+ (R02236, EC 1.5.1.3). Catalysed by dihydrofolate reductase: folA.
- 7,8-Dihydrobiopterin => Tetrahydrobiopterin. Tetrahydrobiopterin + NADP+ <=> 7,8-Dihydrobiopterin + NADPH + H+ (R11765, EC 1.5.1.3). Catalysed by dihydrofolate reductase: folA.
- Molybdoenzyme molybdenum cofactor => Guanylyl molybdenum cofactor. Molybdoenzyme molybdenum cofactor + GTP <=> Guanylyl molybdenum cofactor + Diphosphate (R11581, EC 2.7.7.77). Catalysed by molybdenum cofactor guanylyltransferase: mobA (PAU_00296).
- Chorismate => 4-Amino-4-deoxychorismate. Chorismate + L-Glutamine <=> 4-Amino-4-deoxychorismate + L-Glutamate (R01716, EC 2.6.1.85). Catalysed by para-aminobenzoate synthetase component II: pabA (PAU_00304); para-aminobenzoate synthetase component I: pabB (PAU_01841); para-aminobenzoate synthetase: PAU_01184.
- 4-Amino-4-deoxychorismate => 4-Aminobenzoate. 4-Amino-4-deoxychorismate <=> 4-Aminobenzoate + Pyruvate (R05553, EC 4.1.3.38). Catalysed by 4-amino-4-deoxychorismate lyase: pabC (PAU_01707).
- THF-polyglutamate <=> THF-polyglutamate. ATP + THF-polyglutamate(n) + L-Glutamate <=> ADP + Orthophosphate + THF-polyglutamate(n+1) (R04241, EC 6.3.2.17). Catalysed by dihydrofolate synthase / folylpolyglutamate synthase: folC.

Modules complete in this genome
- Tetrahydrofolate biosynthesis, GTP => THF (M00126)
- Molybdenum cofactor biosynthesis, GTP => molybdenum cofactor (M00880)
- PreQ1 biosynthesis, GTP => 7-Aminomethyl-7-deazaguanine (M00988)
